Cysteine and methionine metabolism in Flavobacterium sp. S1
Subsystem of Flavobacterium_sp_S1_bc01_testmultiplegenomes (TheMEMOLab/SalmonMicrobialGenomeAtlas_SMGA), a genome-scale metabolic model of Flavobacterium sp. S1. It holds 15 reactions and 19 genes.
The model file names no subsystems; reactions are grouped by the subsystem or pathway that their identifiers have in BiGG, VMH, KEGG or MetaCyc, so a group may be only a fragment of its pathway.

1. S Adenosyl L homocysteine hydrolase, EC 3.3.1.1
   H2O + S-Adenosyl-L-homocysteine <-> Adenosine + L-Homocysteine  (cytosol)
   Genes: Flavobacterium_sp._S1_bc01__testmultiplegenomes.RAST.CDS.1872

2. 5 Methyltetrahydrofolate L homocysteine S methyltransferase, EC 2.1.1.13
   L-Homocysteine + 5-Methyltetrahydrofolate <-> L-Methionine + 5,6,7,8-Tetrahydrofolate  (cytosol)
   Genes: Flavobacterium_sp._S1_bc01__testmultiplegenomes.RAST.CDS.1001 or Flavobacterium_sp._S1_bc01__testmultiplegenomes.RAST.CDS.1003

3. ATP L methionine S adenosyltransferase, EC 2.5.1.6
   ATP + H2O + L-Methionine -> H+ + Phosphate + Diphosphate + S-Adenosyl-L-methionine  (cytosol)
   Genes: Flavobacterium_sp._S1_bc01__testmultiplegenomes.RAST.CDS.1022

4. 5 Methyltetrahydropteroyltri L glutamate L homocysteine S methyltransferase, EC 2.1.1.14
   L-Homocysteine + 5mthglu <-> L-Methionine + thglu  (cytosol)
   Genes: Flavobacterium_sp._S1_bc01__testmultiplegenomes.RAST.CDS.1834

5. L methionine oxidized thioredoxin S oxidoreductase, EC 1.8.4.13, 1.8.4.14
   H2O + L-Methionine + Oxidized thioredoxin <-> Reduced thioredoxin + L-Methionine Sulfoxide  (cytosol)
   Genes: Flavobacterium_sp._S1_bc01__testmultiplegenomes.RAST.CDS.206 or Flavobacterium_sp._S1_bc01__testmultiplegenomes.RAST.CDS.2563

6. O acetyl L homoserine acetate lyase L homocysteine forming
   O Acetyl L homoserine + Reduced thioredoxin + Thiosulfate -> H+ + L-Homocysteine + Acetate + Oxidized thioredoxin + Sulfite  (cytosol)
   Genes: Flavobacterium_sp._S1_bc01__testmultiplegenomes.RAST.CDS.1016 or Flavobacterium_sp._S1_bc01__testmultiplegenomes.RAST.CDS.1021 or Flavobacterium_sp._S1_bc01__testmultiplegenomes.RAST.CDS.2951

7. acetyl CoA L serine O acetyltransferase, EC 2.3.1.30
   Acetyl-CoA + L-Serine -> CoA + O-Acetyl-L-serine  (cytosol)
   Genes: Flavobacterium_sp._S1_bc01__testmultiplegenomes.RAST.CDS.310

8. O3 acetyl L serine hydrogen sulfide 2 amino 2 carboxyethyltransferase, EC 2.5.1.47, 2.5.1.65
   O-Acetyl-L-serine + Hydrogen sulfide -> Acetate + L-Cysteine  (cytosol)
   Genes: Flavobacterium_sp._S1_bc01__testmultiplegenomes.RAST.CDS.311

9. L Cysteine hydrogen sulfide lyase deaminating pyruvate forming, EC 4.1.99.1, 4.4.1.1, 4.4.1.28
   H2O + L-Cysteine -> H+ + Pyruvate + Ammonium + Hydrogen sulfide  (cytosol)
   Genes: Flavobacterium_sp._S1_bc01__testmultiplegenomes.RAST.CDS.1645

10. O acetyl L homoserine hydrogen sulfide S 3 amino 3 carboxypropyltransferase, EC 2.5.1.49, 4.2.99.10
   Hydrogen sulfide + O Acetyl L homoserine -> L-Homocysteine + Acetate  (cytosol)
   Genes: Flavobacterium_sp._S1_bc01__testmultiplegenomes.RAST.CDS.1021 or Flavobacterium_sp._S1_bc01__testmultiplegenomes.RAST.CDS.1016 or Flavobacterium_sp._S1_bc01__testmultiplegenomes.RAST.CDS.2951

11. O4 succinyl L homoserine hydrogen sulfide S 3 amino 3 carboxypropyltransferase, EC 2.5.1.-, 2.5.1.48
   Hydrogen sulfide + O-Succinyl-L-homoserine -> L-Homocysteine + Succinate  (cytosol)
   Genes: Flavobacterium_sp._S1_bc01__testmultiplegenomes.RAST.CDS.1021 or Flavobacterium_sp._S1_bc01__testmultiplegenomes.RAST.CDS.1016 or Flavobacterium_sp._S1_bc01__testmultiplegenomes.RAST.CDS.2951

12. O Succinyl L homoserine succinate lyase adding cysteine, EC 2.5.1.48, 4.2.99.9
   L-Cysteine + O-Succinyl-L-homoserine <-> H+ + Succinate + L-Cystathionine  (cytosol)
   Genes: Flavobacterium_sp._S1_bc01__testmultiplegenomes.RAST.CDS.1021 or Flavobacterium_sp._S1_bc01__testmultiplegenomes.RAST.CDS.1016 or Flavobacterium_sp._S1_bc01__testmultiplegenomes.RAST.CDS.2951

13. L Cysteine 2 oxoglutarate aminotransferase, EC 2.6.1.1, 2.6.1.3
   2-Oxoglutarate + L-Cysteine <-> L-Glutamate + Mercaptopyruvate  (cytosol)
   Genes: Flavobacterium_sp._S1_bc01__testmultiplegenomes.RAST.CDS.2035 or Flavobacterium_sp._S1_bc01__testmultiplegenomes.RAST.CDS.2282 or Flavobacterium_sp._S1_bc01__testmultiplegenomes.RAST.CDS.992

14. S adenosylmethioninamine putrescine 3 aminopropyltransferase, EC 2.5.1.16
   Putrescine + S-Adenosylmethioninamine -> H+ + 5-Methylthioadenosine + Spermidine  (cytosol)
   Genes: Flavobacterium_sp._S1_bc01__testmultiplegenomes.RAST.CDS.3401 or Flavobacterium_sp._S1_bc01__testmultiplegenomes.RAST.CDS.3400

15. ATP S5 methyl 5 thio D ribose 1 phosphotransferase, EC 2.7.1.100
   ATP + 5-Methylthio-D-ribose -> H+ + ADP + 5-Methylthio-5-deoxy-D-ribose 1-phosphate  (cytosol)
   Genes: Flavobacterium_sp._S1_bc01__testmultiplegenomes.RAST.CDS.208

Genes: Flavobacterium_sp._S1_bc01__testmultiplegenomes.RAST.CDS.1022, Flavobacterium_sp._S1_bc01__testmultiplegenomes.RAST.CDS.1872, Flavobacterium_sp._S1_bc01__testmultiplegenomes.RAST.CDS.310, Flavobacterium_sp._S1_bc01__testmultiplegenomes.RAST.CDS.1645, Flavobacterium_sp._S1_bc01__testmultiplegenomes.RAST.CDS.2035, Flavobacterium_sp._S1_bc01__testmultiplegenomes.RAST.CDS.2282, Flavobacterium_sp._S1_bc01__testmultiplegenomes.RAST.CDS.992, Flavobacterium_sp._S1_bc01__testmultiplegenomes.RAST.CDS.311, Flavobacterium_sp._S1_bc01__testmultiplegenomes.RAST.CDS.1001, Flavobacterium_sp._S1_bc01__testmultiplegenomes.RAST.CDS.1003, Flavobacterium_sp._S1_bc01__testmultiplegenomes.RAST.CDS.1021, Flavobacterium_sp._S1_bc01__testmultiplegenomes.RAST.CDS.1016, Flavobacterium_sp._S1_bc01__testmultiplegenomes.RAST.CDS.2951, Flavobacterium_sp._S1_bc01__testmultiplegenomes.RAST.CDS.3401, Flavobacterium_sp._S1_bc01__testmultiplegenomes.RAST.CDS.3400, Flavobacterium_sp._S1_bc01__testmultiplegenomes.RAST.CDS.208, Flavobacterium_sp._S1_bc01__testmultiplegenomes.RAST.CDS.1834, Flavobacterium_sp._S1_bc01__testmultiplegenomes.RAST.CDS.206, Flavobacterium_sp._S1_bc01__testmultiplegenomes.RAST.CDS.2563